# Nucleotide excision repair - Nocardia seriolae
KEGG pathway nsr03420
Organism: Nocardia seriolae (Prokaryotes > Bacteria > Actinomycetota > Nocardia)
The steps and any description are KEGG's general ones. This genome's genes are matched to them by orthology.
Class: Genetic Information Processing > Replication and repair

[Genes]
* NS506_01669: Transcription-repair-coupling factor [K03723; EC 5.6.2.4]
* NS506_03607: UvrABC system protein [K03701]
* NS506_03597: UvrABC system protein [K03702]
* NS506_04150: UvrABC system protein [K03703]
* uvrD (NS506_01493): DNA helicase [K03657; EC 5.6.2.4]
* NS506_02181: DNA helicase [K03657; EC 5.6.2.4]
* NS506_02189: DNA helicase [K03657; EC 5.6.2.4]
* NS506_02552: DNA helicase [K03657; EC 5.6.2.4]
* dpo1 (NS506_03569): DNA-directed DNA polymerase [K02335; EC 2.7.7.7]
* NS506_06637: DNA ligase (NAD(+)) [K01972; EC 6.5.1.2]
* ligA (NS506_02278): DNA ligase (NAD(+)) [K01972; EC 6.5.1.2]
* NS506_07800: DNA helicase [K10843; EC 5.6.2.4]
